MapMan bin: Lipid metabolism > fatty acid biosynthesis > plastidial fatty acid synthase (ptFAS) system
Species: Eucalyptus grandis
Database: MapMan bin assignment (PLAZA 5.0)
Identifier: 5.1.4
Parent bin: Lipid metabolism > fatty acid biosynthesis
Child terms with annotated genes: Lipid metabolism > fatty acid biosynthesis > plastidial fatty acid synthase (ptFAS) system > acyl carrier protein (ptACP) (8); Lipid metabolism > fatty acid biosynthesis > plastidial fatty acid synthase (ptFAS) system > ketoacyl-ACP synthase (ptKAS) activities (5); Lipid metabolism > fatty acid biosynthesis > plastidial fatty acid synthase (ptFAS) system > hydroxyacyl-ACP dehydratase (ptHD) (1); Lipid metabolism > fatty acid biosynthesis > plastidial fatty acid synthase (ptFAS) system > ketoacyl-ACP reductase (KAR) (2); Lipid metabolism > fatty acid biosynthesis > plastidial fatty acid synthase (ptFAS) system > enoyl-ACP reductase (ER) (2); Lipid metabolism > fatty acid biosynthesis > plastidial fatty acid synthase (ptFAS) system > elongation of exogenous fatty acid chains (1); Lipid metabolism > fatty acid biosynthesis > plastidial fatty acid synthase (ptFAS) system > termination of fatty acid chains (7)

Lipid metabolism > fatty acid biosynthesis > plastidial fatty acid synthase (ptFAS) system > acyl carrier protein (ptACP) (8):
- Eucgr.H03739
- LOC104425630 (acyl carrier protein 1, chloroplastic)
- Eucgr.J02611
- Eucgr.H03763
- LOC104415031 (acyl carrier protein 1, chloroplastic)
- Eucgr.H03718
- LOC104453548 (acyl carrier protein 4, chloroplastic)
- Eucgr.H03757

Lipid metabolism > fatty acid biosynthesis > plastidial fatty acid synthase (ptFAS) system > ketoacyl-ACP synthase (ptKAS) activities (5):
- LOC104436391 (3-oxoacyl-[acyl-carrier-protein] synthase II, chloroplastic)
- LOC104438006 (3-oxoacyl-[acyl-carrier-protein] synthase II, chloroplastic)
- LOC104440798 (3-oxoacyl-[acyl-carrier-protein] synthase I, chloroplastic)
- LOC104441672 (3-oxoacyl-[acyl-carrier-protein] synthase I, chloroplastic)
- LOC104443713 (3-oxoacyl-[acyl-carrier-protein] synthase 3 A, chloroplastic)

Lipid metabolism > fatty acid biosynthesis > plastidial fatty acid synthase (ptFAS) system > hydroxyacyl-ACP dehydratase (ptHD) (1):
- LOC104419917 (3-hydroxyacyl-[acyl-carrier-protein] dehydratase FabZ)

Lipid metabolism > fatty acid biosynthesis > plastidial fatty acid synthase (ptFAS) system > ketoacyl-ACP reductase (KAR) (2):
- LOC104415707 (3-oxoacyl-[acyl-carrier-protein] reductase 4)
- LOC104433644 (3-oxoacyl-[acyl-carrier-protein] reductase 4)

Lipid metabolism > fatty acid biosynthesis > plastidial fatty acid synthase (ptFAS) system > enoyl-ACP reductase (ER) (2):
LOC104432956, LOC104445826

Lipid metabolism > fatty acid biosynthesis > plastidial fatty acid synthase (ptFAS) system > elongation of exogenous fatty acid chains (1):
LOC104414262

Lipid metabolism > fatty acid biosynthesis > plastidial fatty acid synthase (ptFAS) system > termination of fatty acid chains (7):
- LOC104456526 (oleoyl-acyl carrier protein thioesterase 1, chloroplastic)
- LOC104456524 (oleoyl-acyl carrier protein thioesterase 1, chloroplastic)
- LOC104416677 (palmitoyl-acyl carrier protein thioesterase, chloroplastic)
- LOC104456523 (oleoyl-acyl carrier protein thioesterase 1, chloroplastic)
- LOC104436629 (palmitoyl-acyl carrier protein thioesterase, chloroplastic)
- LOC104438474 (palmitoyl-acyl carrier protein thioesterase, chloroplastic)
- LOC104456525 (oleoyl-acyl carrier protein thioesterase 1, chloroplastic)
